Organism: Pandoraea iniqua. Proteins placed by automatic annotation (unreviewed entries).

Sub-pathway: CoA from (R)-pantothenate
Step 1 of 5: pantothenate kinase (EC 2.7.1.33). Genes: coaX (PIN31115_00756, A0A5E4SF96)
  (R)-pantothenate + ATP = (R)-4'-phosphopantothenate + ADP + H(+) [RHEA:16373]
Step 3 of 5: phosphopantothenoylcysteine decarboxylase (EC 4.1.1.36); phosphopantothenate--cysteine ligase (CTP) (EC 6.3.2.5). Genes: coaBC (PIN31115_04368, A0A5E4Y9W1)
  N-[(R)-4-phosphopantothenoyl]-L-cysteine + H(+) = (R)-4'-phosphopantetheine + CO2 [RHEA:16793]
  (R)-4'-phosphopantothenate + L-cysteine + CTP = N-[(R)-4-phosphopantothenoyl]-L-cysteine + CMP + diphosphate + H(+) [RHEA:19397]
Step 4 of 5: pantetheine-phosphate adenylyltransferase (EC 2.7.7.3). Genes: coaD (PIN31115_00847, A0A5E4SJ99)
  (R)-4'-phosphopantetheine + ATP + H(+) = 3'-dephospho-CoA + diphosphate [RHEA:19801]
Step 5 of 5: dephospho-CoA kinase (EC 2.7.1.24). Genes: coaE (PIN31115_04721, A0A5E4YL35)
  3'-dephospho-CoA + ATP = ADP + CoA + H(+) [RHEA:18245]

Pathway: coenzyme A biosynthesis (cofactor biosynthesis) in Pandoraea iniqua.
